TGF-beta signaling pathway - Chelonia mydas (green sea turtle)
KEGG pathway cmy04350
Organism: Chelonia mydas (green sea turtle) (Eukaryotes > Animals > Reptiles > Testudines)
Genes are placed on KEGG's reference pathway by orthology. The organism may not use every step.
Class: Environmental Information Processing > Signal transduction

[Interactions and regulation (reference wiring, genes placed by orthology)]
- BMP4/BMP6/102937339 [BMP2] activates BMPR1A/BMPR1B/ACVR1.
- BMPR1A/BMPR1B/ACVR1 activates SMAD1/SMAD5/SMAD9 by phosphorylation.
- BMPR1A/BMPR1B/ACVR1 binds BMPR2/ACVR2A and the complex of HJV + NEO1.
- INHBB activates BMPR1A/BMPR1B/ACVR1.
- The complex of SMAD4/114021305 [SMAD4] + SMAD1/SMAD5/SMAD9 induces expression of 119564264 [HAMP].
- The complex of Fe3+ + 102943619 [TF] activates TFRC.
- TFRC activates TFR2.
- TFR2 binds HJV.
- Fe3+ binds 102943619 [TF].
- NEO1 binds HJV.
- RGMA/RGMB/102935787 [RGMA] binds BMPR1A/BMPR1B/ACVR1.
- SMAD1/SMAD5/SMAD9 activates SMAD4/114021305 [SMAD4].
- GREM2/GREM1 inhibits BMP4 group (BMP4, BMP5, BMP6, BMP7, GDF5, GDF6, GDF7, AMH, 102937339 [BMP2], 102943445 [BMP8]).
- BMP4 group activates BMPR2/AMHR2.
- 102937750 [NBL1] inhibits BMP4 group.
- CHRD inhibits BMP4 group.
- BMP4/102937339 [BMP2] activates BMPR1A/BMPR1B/ACVR1.
- NOG/102944268 [NOG] inhibits BMP4 group.
- BAMBI inhibits BMPR1A/BMPR1B/ACVR1.
- The complex of SMAD4/114021305 [SMAD4] + SMAD1/SMAD5/SMAD9 induces expression of ID1 group (ID1, ID2, ID3, ID4).
- MAPK3/MAPK1 inhibits SMAD1/SMAD5/SMAD9 and SMAD2/SMAD3.
- SMAD2/SMAD3 activates SMAD4/114021305 [SMAD4].
- TMEM53/114022319 [TMEM53] inhibits SMAD1/SMAD5/SMAD9.
- LEMD3 inhibits SMAD1/SMAD5/SMAD9 and SMAD2/SMAD3.
- THBS1 inhibits LTBP1.
- LTBP1 inhibits TGFB1/TGFB2/TGFB3.
- TGFB1/TGFB2/TGFB3 activates TGFBR2/102946534 [TGFBR2].
- TGFBR2/102946534 [TGFBR2] activates RHOA/102933456 [RHOA] and PPP2R1A/PPP2CB/PPP2CA.
- PPP2R1A/PPP2CB/PPP2CA activates RPS6KB2/RPS6KB1 by dephosphorylation.
- RHOA/102933456 [RHOA] activates ROCK1.
- DCN inhibits TGFB1/TGFB2/TGFB3.
- IFNG indirectly activates SMAD6/SMAD7/102930663 [SMAD6].
- SMAD6/SMAD7/102930663 [SMAD6] inhibits SMAD2/SMAD3 and SMAD1/SMAD5/SMAD9.
- SMAD6/SMAD7/102930663 [SMAD6] binds SMURF2/SMURF1.
- SMURF2/SMURF1 inhibits the complex of TGFBR2/102946534 [TGFBR2] + TGFBR1.
- TNF indirectly activates SMAD6/SMAD7/102930663 [SMAD6].
- BAMBI inhibits TGFBR1.
- TGFBR1 activates SMAD2/SMAD3 by phosphorylation.
- ZFYVE9/ZFYVE16 dissociates from SMAD2/SMAD3.
- The complex of SMAD4/114021305 [SMAD4] + SMAD2/SMAD3 activates the complex of TFDP1 + E2F4/E2F5 + RBL1.
- The complex of TFDP1 + E2F4/E2F5 + RBL1 represses expression of MYC.
- MYC inhibits 102936143 [CDKN2B].
- The complex of SKP1/102931925 [SKP1] + CUL1 + RBX1 inhibits SMAD2/SMAD3.
- SKI binds the complex of NCOR1 + SKIL + HDAC2/HDAC1 + SIN3A.
- The complex of SKI + NCOR1 + SKIL + HDAC2/HDAC1 + SIN3A inhibits SMAD4/114021305 [SMAD4].
- FMOD inhibits TGFB1/TGFB2/TGFB3.
- EMP3 binds TGFBR2/102946534 [TGFBR2].
- LRRC32/NRROS/102933309 [LRRC32] activates TGFB1/TGFB2/TGFB3 by binding.
- TGIF1/TGIF2 inhibits SMAD2/SMAD3.
- The complex of SP1 + CREBBP/EP300 induces expression of 102936143 [CDKN2B].
- FST inhibits INHBA/INHBB/102941152 [INHBC].
- INHBA/INHBB/102941152 [INHBC] activates ACVR2A/ACVR2B.
- INHBA/INHBB/102941152 [INHBC] inhibits TGFB1/TGFB2/TGFB3 and 102929656 [NODAL].
- 102929656 [NODAL] activates ACVR2A/ACVR2B.
- 102933989 [LEFTY] inhibits TGFB1/TGFB2/TGFB3 and 102929656 [NODAL].
- BAMBI inhibits ACVR1/ACVR1B.
- ACVR1/ACVR1B activates SMAD2/SMAD3 by phosphorylation.
- ACVR1B/ACVR1C activates SMAD2/SMAD3 by phosphorylation.
- The complex of SMAD4/114021305 [SMAD4] + SMAD2/SMAD3 induces expression of PITX2.

[Genes]
- 102931925: LOW QUALITY PROTEIN: S-phase kinase-associated protein 1-like [K03094]
- SKP1 (102935126): S-phase kinase-associated protein 1 isoform X1 [K03094]
- TNF (102936332): tumor necrosis factor [K03156]
- CUL1 (102932876): cullin 1 [K03347]
- PPP2R1A (102937853): serine/threonine-protein phosphatase 2A 65 kDa regulatory subunit A alpha isoform [K03456]
- RBX1 (102943754): E3 ubiquitin-protein ligase RBX1 [K03868; EC 2.3.2.32]
- MAPK3 (102932555): mitogen-activated protein kinase 3 isoform X1 [K04371; EC 2.7.11.24]
- MAPK1 (102942218): mitogen-activated protein kinase 1 isoform X1 [K04371; EC 2.7.11.24]
- MYC (102943256): myc proto-oncogene protein isoform X1 [K04377]
- PPP2CB (102945505): serine/threonine-protein phosphatase 2A catalytic subunit beta isoform isoform X1 [K04382; EC 3.1.3.16]
- PPP2CA (122461304): serine/threonine-protein phosphatase 2A catalytic subunit alpha isoform [K04382; EC 3.1.3.16]
- 102946534: LOW QUALITY PROTEIN: TGF-beta receptor type-2 [K04388; EC 2.7.11.30]
- TGFBR2 (102947040): TGF-beta receptor type-2 isoform X1 [K04388; EC 2.7.11.30]
- CREBBP (102941740): CREB-binding protein isoform X1 [K04498; EC 2.3.1.48]
- EP300 (102943973): histone acetyltransferase p300 isoform X6 [K04498; EC 2.3.1.48]
- SMAD2 (102940642): mothers against decapentaplegic homolog 2 isoform X3 [K04500]
- SMAD4 (102945563): mothers against decapentaplegic homolog 4 [K04501]
- 114021305: mothers against decapentaplegic homolog 4 [K04501]
- 102933456: transforming protein RhoA isoform X2 [K04513]
- RHOA (102939658): transforming protein RhoA [K04513]
- ROCK1 (102937514): rho-associated protein kinase 1 isoform X1 [K04514; EC 2.7.11.39]
- NCOR1 (102936803): nuclear receptor corepressor 1 isoform X9 [K04650]
- CHRD (102937529): chordin [K04657]
- 102944268: noggin [K04658]
- NOG (102948329): noggin [K04658]
- DCN (102934109): decorin [K04660]
- FST (102933010): follistatin isoform X1 [K04661]
- BMP4 (102932745): bone morphogenetic protein 4 [K04662]
- BMP5 (102935952): bone morphogenetic protein 5 [K04663]
- GDF5 (102946381): growth differentiation factor 5 [K04664]
- AMH (102944341): anti-mullerian hormone [K04665]
- 102929656: nodal [K04666]
- INHBA (102938020): inhibin beta A chain [K04667]
- 102933989: left-right determination factor [K04668]
- ACVR2A (102945188): activin receptor type-2A isoform X2 [K04670; EC 2.7.11.30]
- BMPR2 (102929585): bone morphogenetic protein receptor type-2 isoform X1 [K04671; EC 2.7.11.30]
- AMHR2 (102943295): anti-Muellerian hormone type-2 receptor [K04672; EC 2.7.11.30]
- BMPR1A (102939323): bone morphogenetic protein receptor type-1A [K04673; EC 2.7.11.30]
- TGFBR1 (102942001): TGF-beta receptor type-1 isoform X1 [K04674; EC 2.7.11.30]
- ACVR1 (102948189): activin receptor type-1 isoform X1 [K04675; EC 2.7.11.30]
- SMAD1 (102929733): mothers against decapentaplegic homolog 1 [K04676]
- 102930663: mothers against decapentaplegic homolog 6 [K04677]
- SMAD6 (102935971): mothers against decapentaplegic homolog 6 [K04677]
- SMURF2 (102932568): E3 ubiquitin-protein ligase SMURF2 isoform X1 [K04678; EC 2.3.2.26]
- SMURF1 (102944839): E3 ubiquitin-protein ligase SMURF1 isoform X1 [K04678; EC 2.3.2.26]
- ZFYVE9 (102930941): zinc finger FYVE domain-containing protein 9 [K04679]
- ZFYVE16 (102940003): zinc finger FYVE domain-containing protein 16 isoform X2 [K04679]
- ID1 (119563656): DNA-binding protein inhibitor ID1 [K04680]
- RBL1 (102944264): retinoblastoma-like protein 1 [K04681]
- E2F4 (102936159): transcription factor E2F4/5 [K04682]
- E2F5 (102942354): transcription factor E2F4/5 [K04682]
- TFDP1 (102942533): transcription factor Dp-1 isoform X1 [K04683]
- SP1 (102943070): transcription factor Sp1 [K04684]
- 102936143: cyclin-dependent kinase 4 inhibitor B [K04685]
- PITX2 (102933537): paired-like homeodomain transcription factor 2 [K04686]
- IFNG (102947470): interferon gamma [K04687]
- RPS6KB2 (102932417): ribosomal protein S6 kinase beta-2 isoform X1 [K04688; EC 2.7.11.1]
- RPS6KB1 (102948337): ribosomal protein S6 kinase beta-1 isoform X1 [K04688; EC 2.7.11.1]
- HDAC2 (102936348): histone deacetylase 2 [K06067; EC 3.5.1.98]
- HDAC1 (102938055): histone deacetylase 1 isoform X1 [K06067; EC 3.5.1.98]
- TFRC (102932579): transferrin receptor protein 1 isoform X1 [K06503]
- NEO1 (102945103): neogenin [K06766]
- FBN1 (102947546): fibrillin 1 [K06825]
- RGMB (102931434): RGM domain family member B [K06847]
- FMOD (102938773): fibromodulin [K08121]
- BAMBI (102938336): BMP and activin membrane-bound inhibitor [K10162]
- SIN3A (102946042): paired amphipathic helix protein Sin3a isoform X1 [K11644]
- TGFB1 (114022153): transforming growth factor beta-1 proprotein [K13375]
- TGFB2 (102946116): transforming growth factor beta-2 proprotein [K13376]
- TGFB3 (102929710): transforming growth factor beta-3 proprotein isoform X1 [K13377]
- ACVR1B (102936225): activin receptor type-1B isoform X1 [K13567; EC 2.7.11.30]
- ACVR1C (102929309): activin receptor type-1C isoform X1 [K13568; EC 2.7.11.30]
- BMPR1B (102945112): bone morphogenetic protein receptor type-1B [K13578; EC 2.7.11.30]
- ACVR2B (102930932): activin receptor type-2B isoform X4 [K13596; EC 2.7.11.30]
- 102943619: ovotransferrin [K14736]
- BMP6 (102930945): bone morphogenetic protein 6 [K16620]
- BMP7 (102933329): bone morphogenetic protein 7 [K16621]
- 102943445: bone morphogenetic protein 8 [K16622]
- SMAD5 (102939491): mothers against decapentaplegic homolog 5 [K16790]
- SMAD9 (102940637): mothers against decapentaplegic homolog 9 [K16791]
- THBS1 (102943153): thrombospondin 1 [K16857]
- ID2 (102931364): DNA-binding protein inhibitor ID2 [K17693]
- ID3 (102947165): DNA-binding protein inhibitor ID3 [K17694]
- ID4 (102932790): DNA-binding protein inhibitor ID4 [K17695]
- SKIL (102941995): Ski-like protein [K18499]
- TGIF1 (102937653): homeobox protein TGIF1 [K19383]
- LEMD3 (102936760): inner nuclear membrane protein Man1 isoform X2 [K19410]
- TGIF2 (102934470): homeobox protein TGIF2 [K19553]
- 102937750: neuroblastoma suppressor of tumorigenicity 1 [K19558]
- LTBP1 (102940047): latent transforming growth factor beta binding protein 1 [K19559]
- SMAD7 (102939556): mothers against decapentaplegic homolog 7 [K19631]
- GDF6 (102929524): growth differentiation factor 6 [K20012]
- GDF7 (102931120): growth differentiation factor 7 [K20013]
- 102937339: bone morphogenetic protein 2 [K21283]
- INHBB (102943342): inhibin beta B chain [K22687]
- 102941152: inhibin beta C chain [K22688]
- 102935787: repulsive guidance molecule A [K23096]
- RGMA (102941177): repulsive guidance molecule A [K23096]
- HJV (102933199): hemojuvelin [K23100]
- 119564264: hepcidin [K23106]
- GREM2 (102932053): gremlin [K23318]
- GREM1 (102941749): gremlin [K23318]
- THSD4 (102945480): thrombospondin type-1 domain-containing protein 4 [K23377]
- SMAD3 (102946629): mothers against decapentaplegic homolog 3 [K23605]
- TFR2 (119565005): transferrin receptor protein 2 isoform X1 [K23910]
- EMP3 (102931874): epithelial membrane protein 3 [K26257]
- LRRC32 (102929692): transforming growth factor beta activator LRRC32 [K26316]
- 102933309: transforming growth factor beta activator LRRC32 [K26316]
- NRROS (102931783): transforming growth factor beta activator LRRC33 [K26317]
- SKI (102936392): Ski oncogene [K26503]
- TMEM53 (102948078): transmembrane protein 53 [K28359]
- 114022319: transmembrane protein 53 [K28359]
